AGORA2 Achromobacter xylosoxidans NCTC10807, a genome-scale metabolic model of Achromobacter xylosoxidans NCTC10807: subsystems with one or two reactions

Polycyclic aromatic hydrocarbon degradation
1. Salicylate hydroxylase (EC 1.14.13.1) (1H2NPTH)
   1-Hydroxy-2-naphthoate + 2 H+ + NADH + O2 → 1,2-Naphthalenediol + CO2 + H2O + NAD+  (cytosol)
   Genes: Achromobacter_xylosoxidans_NCTC10807__.RAST.CDS.3348
2. salicylate,NADH:oxygen oxidoreductase (1-hydroxylating, decarboxylating) (SALCACD), EC 1.14.13.1
   H+ + NADH + O2 + Salicylic acid, o-Hydroxybenzoic acid → Catechol + CO2 + H2O + NAD+  (cytosol)
   Genes: Achromobacter_xylosoxidans_NCTC10807__.RAST.CDS.3348

Carbon fixation pathways in prokaryotes
1. 3-Hydroxypropionyl-CoA hydro-lyase (3HPCOAHL)
   3-hydroxypropanoyl-CoA(4-) ⇌ H2O + acryloyl-CoA(4-)  (cytosol)
   Genes: Achromobacter_xylosoxidans_NCTC10807__.RAST.CDS.4839 or Achromobacter_xylosoxidans_NCTC10807__.RAST.CDS.4445 or Achromobacter_xylosoxidans_NCTC10807__.RAST.CDS.4443 or Achromobacter_xylosoxidans_NCTC10807__.RAST.CDS.4869 or Achromobacter_xylosoxidans_NCTC10807__.RAST.CDS.3782 or Achromobacter_xylosoxidans_NCTC10807__.RAST.CDS.3333 or Achromobacter_xylosoxidans_NCTC10807__.RAST.CDS.4884 or Achromobacter_xylosoxidans_NCTC10807__.RAST.CDS.2284 or Achromobacter_xylosoxidans_NCTC10807__.RAST.CDS.437 or Achromobacter_xylosoxidans_NCTC10807__.RAST.CDS.4851 or Achromobacter_xylosoxidans_NCTC10807__.RAST.CDS.4832 or Achromobacter_xylosoxidans_NCTC10807__.RAST.CDS.889 or Achromobacter_xylosoxidans_NCTC10807__.RAST.CDS.436 or Achromobacter_xylosoxidans_NCTC10807__.RAST.CDS.4942 or Achromobacter_xylosoxidans_NCTC10807__.RAST.CDS.4460 or Achromobacter_xylosoxidans_NCTC10807__.RAST.CDS.2849 or Achromobacter_xylosoxidans_NCTC10807__.RAST.CDS.595 or Achromobacter_xylosoxidans_NCTC10807__.RAST.CDS.905 or Achromobacter_xylosoxidans_NCTC10807__.RAST.CDS.4867 or Achromobacter_xylosoxidans_NCTC10807__.RAST.CDS.1664 or Achromobacter_xylosoxidans_NCTC10807__.RAST.CDS.4221 or Achromobacter_xylosoxidans_NCTC10807__.RAST.CDS.4885 or Achromobacter_xylosoxidans_NCTC10807__.RAST.CDS.4852

Phosphonate and phosphinate metabolism
1. 2 aminoethylphosphonate pyruvate transaminase (AEPPT), EC 2.6.1.37
   (2-Aminoethyl)phosphonate + Pyruvate → L-alanine + Phosphonoacetaldehyde  (cytosol)
   Genes: Achromobacter_xylosoxidans_NCTC10807__.RAST.CDS.882

Aminobenzoate degradation
1. Acylamide aminohydrolase (BZAMAH), EC 3.5.1.4
   Benzamide + H2O → benzoate + Ammonium  (cytosol)
   Genes: Achromobacter_xylosoxidans_NCTC10807__.RAST.CDS.3225 or Achromobacter_xylosoxidans_NCTC10807__.RAST.CDS.5796 or Achromobacter_xylosoxidans_NCTC10807__.RAST.CDS.389

Transport, extracellular
1. Benzamide diffusion extracellular to periplasm (BZAMtex)
   Benzamide [extracellular space] ⇌ Benzamide [periplasm]

Nucleotide sugar metabolism
1. Glucose-1-Phosphate Thymidylyltransferase (G1PTT), EC 2.7.7.24
   dTTP + D-Glucose 1-phosphate + H+ → dTDP-glucose(2-) + Diphosphate  (cytosol)
   Genes: Achromobacter_xylosoxidans_NCTC10807__.RAST.CDS.6169
2. DTDPglucose 4, 6-Dehydratase (TDPGDH), EC 4.2.1.46
   dTDP-glucose(2-) → dTDP-4-dehydro-6-deoxy-alpha-D-glucose(2-) + H2O  (cytosol)
   Genes: Achromobacter_xylosoxidans_NCTC10807__.RAST.CDS.6170

tRNA Charging
1. glutamyl-tRNA reductase (GLUTRR), EC 1.2.1.70
   L-Glutamyl-tRNA(Glu) + H+ + NADPH → L-Glutamate 1-semialdehyde + NADP+ + tRNA (Glu)  (cytosol)
   Genes: Achromobacter_xylosoxidans_NCTC10807__.RAST.CDS.5770
2. Glutamyl-tRNA synthetase (GLUTRS), EC 6.1.1.17
   ATP + L-glutamate + tRNA (Glu) → AMP + L-Glutamyl-tRNA(Glu) + Diphosphate  (cytosol)
   Genes: Achromobacter_xylosoxidans_NCTC10807__.RAST.CDS.662

Tetrahydrobiopterin metabolism
1. GTP Cyclohydrolase I (GTPCI), EC 3.5.4.16
   GTP + H2O → 7,8-dihydroneopterin 3-triphosphate(4-) + Formate + H+  (cytosol)
   Genes: Achromobacter_xylosoxidans_NCTC10807__.RAST.CDS.3147 or Achromobacter_xylosoxidans_NCTC10807__.RAST.CDS.1721
2. Tetrahydrobiopterin-4A-Carbinolamine Dehydratase (THBPT4ACAMDASE)
   4a-hydroxytetrahydrobiopterin → 6,7-dihydrobiopterin + H2O  (cytosol)
   Genes: Achromobacter_xylosoxidans_NCTC10807__.RAST.CDS.866

Miscellaneous
1. Carboxylic Acid Dissociation (H2CO3D), EC 4.2.1.1
   CO2 + H2O ⇌ H+ + Bicarbonate  (cytosol)
   Genes: Achromobacter_xylosoxidans_NCTC10807__.RAST.CDS.3093 or Achromobacter_xylosoxidans_NCTC10807__.RAST.CDS.5738

Drug metabolism
1. H+/K+ Gastric/Non-Gastric P-ATPase And ABC ATPase, periplasmatic (HKtpp), EC 3.6.3.10, 3.6.3.12
   ATP [cytosol] + H2O [cytosol] + potassium [periplasm] → ADP [cytosol] + H+ [periplasm] + potassium [cytosol] + phosphate [cytosol]
2. NAD(P) transhydrogenase, periplasmatic (THD2pp), EC 1.6.1.1
   2 H+ [periplasm] + NADH [cytosol] + NADP+ [cytosol] → 2 H+ [cytosol] + NAD+ [cytosol] + NADPH [cytosol]

Biosynthesis of siderophore group nonribosomal peptides
1. isochorismatase (ICHORT), EC 3.3.2.1
   H2O + Isochorismate → 2,3-Dihydro-2,3-dihydroxybenzoate + Pyruvate  (cytosol)
   Genes: Achromobacter_xylosoxidans_NCTC10807__.RAST.CDS.4059 or Achromobacter_xylosoxidans_NCTC10807__.RAST.CDS.605 or Achromobacter_xylosoxidans_NCTC10807__.RAST.CDS.1002 or Achromobacter_xylosoxidans_NCTC10807__.RAST.CDS.2704

Aminophosphonate metabolism
1. phosphonoacetaldehyde hydrolase (PACTH), EC 3.11.1.1
   H2O + Phosphonoacetaldehyde → Acetaldehyde + phosphate  (cytosol)
   Genes: Achromobacter_xylosoxidans_NCTC10807__.RAST.CDS.1711

Oxidative phosphorylation
1. Inorganic Diphosphatase (PPA), EC 3.6.1.1
   H2O + Diphosphate → H+ + 2 phosphate  (cytosol)
   Genes: Achromobacter_xylosoxidans_NCTC10807__.RAST.CDS.1768

Selenoamino acid metabolism
1. Selenophosphate Synthase (SELNPS), EC 2.7.9.3
   ATP + H2O + Selenide → AMP + phosphate + Selenophosphate  (cytosol)
   Genes: Achromobacter_xylosoxidans_NCTC10807__.RAST.CDS.358